EMBL GEMs Neiella marina J221: Transport, Outer Membrane Porin
Organism: Neiella marina J221
165 reactions and 7 genes.
The model file names no subsystems; reactions are grouped by the subsystem or pathway that their identifiers have in BiGG, VMH, KEGG or MetaCyc, so a group may be only a fragment of its pathway.

1. (S)-Propane-1,2-diol transport via diffusion (extracellular to periplasm) (12PPDStex)
   (S)-Propane-1,2-diol [extracellular space] ⇌ (S)-Propane-1,2-diol [periplasm]
   Genes: WP_087504777.1

2. 23cAMP transport via diffusion (extracellular to periplasm) (23CAMPtex)
   2',3'-Cyclic AMP [extracellular space] ⇌ 2',3'-Cyclic AMP [periplasm]
   Genes: WP_087504571.1 or WP_087504777.1

3. 23cCMP transport via diffusion (extracellular to periplasm) (23CCMPtex)
   2',3'-Cyclic CMP [extracellular space] ⇌ 2',3'-Cyclic CMP [periplasm]
   Genes: WP_087504571.1 or WP_087504777.1

4. 23cGMP transport via diffusion (extracellular to periplasm) (23CGMPtex)
   2',3'-Cyclic GMP [extracellular space] ⇌ 2',3'-Cyclic GMP [periplasm]
   Genes: WP_087504571.1 or WP_087504777.1

5. 23cUMP transport via diffusion (extracellular to periplasm) (23CUMPtex)
   2',3'-Cyclic UMP [extracellular space] ⇌ 2',3'-Cyclic UMP [periplasm]
   Genes: WP_087504571.1 or WP_087504777.1

6. D Glycerate 2 phosphate transport via diffusion extracellular to periplasm (2PGtex)
   D-Glycerate 2-phosphate [extracellular space] ⇌ D-Glycerate 2-phosphate [periplasm]
   Genes: WP_087504777.1 or WP_087505735.1

7. 3AMP transport via diffusion (extracellular to periplasm) (3AMPtex)
   3'-AMP [extracellular space] ⇌ 3'-AMP [periplasm]
   Genes: WP_087504571.1 or WP_087504777.1

8. 3CMP transport via diffusion (extracellular to periplasm) (3CMPtex)
   3'-cmp [extracellular space] ⇌ 3'-cmp [periplasm]
   Genes: WP_087504571.1 or WP_087504777.1

9. 3GMP transport via diffusion (extracellular to periplasm) (3GMPtex)
   3'-GMP [extracellular space] ⇌ 3'-GMP [periplasm]
   Genes: WP_087504571.1 or WP_087504777.1

10. LalaDgluMdap (tripeptide) transport via diffusion (extracellular to periplasm) (3PEPTtex)
   L-alanine-D-glutamate-meso-2,6-diaminoheptanedioate [extracellular space] ⇌ L-alanine-D-glutamate-meso-2,6-diaminoheptanedioate [periplasm]
   Genes: WP_087504571.1 or WP_087504777.1

11. 3 Phospho D glycerate transport via diffusion extracellular to periplasm (3PGtex)
   3-Phospho-D-glycerate [extracellular space] ⇌ 3-Phospho-D-glycerate [periplasm]
   Genes: WP_087504777.1 or WP_087505735.1

12. 3UMP transport via diffusion (extracellular to periplasm) (3UMPtex)
   3'-UMP [extracellular space] ⇌ 3'-UMP [periplasm]
   Genes: WP_087504571.1 or WP_087504777.1

13. 4-hydroxyphenylacetaldehyde transport via diffusion (extracellular to periplasm) (4HOXPACDtex)
   4-Hydroxyphenylacetaldehyde [extracellular space] ⇌ 4-Hydroxyphenylacetaldehyde [periplasm]
   Genes: WP_087504571.1 or WP_087504777.1

14. LalaDgluMdapDala (pentapeptide) transport via diffusion (extracellular to periplasm) (4PEPTtex)
   L-alanine-D-glutamate-meso-2,6-diaminoheptanedioate-D-alanine [extracellular space] ⇌ L-alanine-D-glutamate-meso-2,6-diaminoheptanedioate-D-alanine [periplasm]
   Genes: WP_087504571.1 or WP_087504777.1

15. 5-Dehydro-D-gluconate transport via diffusion (extracellular to periplasm) (5DGLCNtex)
   5-Dehydro-D-gluconate [extracellular space] ⇌ 5-Dehydro-D-gluconate [periplasm]
   Genes: WP_087504571.1 or WP_087504777.1

16. 4-aminobutyrate transport via diffusion (extracellular to periplasm) (ABUTtex)
   4-Aminobutanoate [extracellular space] ⇌ 4-Aminobutanoate [periplasm]
   Genes: WP_087504571.1 or WP_087504777.1

17. Acetaldehyde transport via diffusion (extracellular to periplasm) (ACALDtex)
   Acetaldehyde [extracellular space] ⇌ Acetaldehyde [periplasm]
   Genes: WP_087504571.1 or WP_087504777.1

18. Cisaconitat transport via diffusion extracellular to periplasm (ACONCtex)
   Cis-Aconitate [extracellular space] ⇌ Cis-Aconitate [periplasm]
   Genes: WP_087504777.1 or WP_087505735.1

19. O-Acetyl-L-serine transport via diffusion (extracellular to periplasm) (ACSERtex)
   O-Acetyl-L-serine [extracellular space] ⇌ O-Acetyl-L-serine [periplasm]
   Genes: WP_087504571.1 or WP_087504777.1

20. Acetate transport via diffusion (extracellular to periplasm) (ACtex)
   Acetate [extracellular space] ⇌ Acetate [periplasm]
   Genes: WP_087504390.1 or WP_087504571.1 or WP_087504777.1 or WP_087505486.1

21. Adenine transport via diffusion (extracellular to periplasm) (ADEtex)
   Adenine [extracellular space] ⇌ Adenine [periplasm]
   Genes: WP_087504571.1 or WP_087504777.1

22. Agmatine transport via diffusion (extracellular to periplasm) (AGMtex)
   Agmatine [extracellular space] ⇌ Agmatine [periplasm]
   Genes: WP_087504571.1 or WP_087504777.1

23. D-alanyl-D-alanine (DalaDala) transport via diffusion (extracellular to periplasm) (ALAALAtex)
   D-Alanyl-D-alanine [extracellular space] ⇌ D-Alanyl-D-alanine [periplasm]
   Genes: WP_087504571.1 or WP_087504777.1

24. L-alanine transport via diffusion (extracellular to periplasm) (ALAtex)
   L-Alanine [extracellular space] ⇌ L-Alanine [periplasm]
   Genes: WP_087504571.1 or WP_087504777.1

25. GlcNAc-anhMurNAc transport via diffusion (extracellular to periplasm) (ANHGMtex)
   N-Acetyl-D-glucosamine(anhydrous)N-Acetylmuramic acid [extracellular space] ⇌ N-Acetyl-D-glucosamine(anhydrous)N-Acetylmuramic acid [periplasm]
   Genes: WP_087504571.1 or WP_087504777.1

26. L-arabinose transport via diffusion (extracellular to periplasm) (ARBtex)
   L-Arabinose [extracellular space] ⇌ L-Arabinose [periplasm]
   Genes: WP_087504571.1 or WP_087504777.1

27. L-arginine transport via diffusion (extracellular to periplasm) (ARGtex)
   L-Arginine [extracellular space] ⇌ L-Arginine [periplasm]
   Genes: WP_087504571.1 or WP_087504777.1

28. L-asparagine transport via diffusion (extracellular to periplasm) (ASNtex)
   L-Asparagine [extracellular space] ⇌ L-Asparagine [periplasm]
   Genes: WP_087504571.1 or WP_087504777.1

29. Arsenite transport via diffusion (extracellular to periplasm) (ASO3tex)
   Arsenite [extracellular space] ⇌ Arsenite [periplasm]
   Genes: WP_087504571.1 or WP_087504777.1

30. L-aspartate transport via diffusion (extracellular to periplasm) (ASPtex)
   L-Aspartate [extracellular space] ⇌ L-Aspartate [periplasm]
   Genes: WP_087504571.1 or WP_087504777.1

31. Butyrate transport via diffusion (extracellular to periplasm) (BUTtex)
   Butyrate (n-C4:0) [extracellular space] ⇌ Butyrate (n-C4:0) [periplasm]
   Genes: WP_087504390.1 or WP_087504571.1 or WP_087504777.1 or WP_087505486.1

32. Calcium (Ca+2) transport via diffusion (extracellular to periplasm) (CA2tex), EC 3.6.3.8
   Calcium [extracellular space] ⇌ Calcium [periplasm]
   Genes: WP_087504390.1 or WP_087504571.1 or WP_087504777.1 or WP_087505486.1

33. Cadmium (Cd+2) transport via diffusion (extracellular to periplasm) (CD2tex)
   Cadmium [extracellular space] ⇌ Cadmium [periplasm]
   Genes: WP_087504390.1 or WP_087504571.1 or WP_087504777.1 or WP_087505486.1

34. Choline transport via diffusion (extracellular to periplasm) (CHLtex)
   Choline [extracellular space] ⇌ Choline [periplasm]
   Genes: WP_087504571.1 or WP_087504777.1

35. Chitobiose transport via diffusion (extracellular to periplasm) (CHTBStex)
   N,N'-diacetylchitobiose [extracellular space] ⇌ N,N'-diacetylchitobiose [periplasm]
   Genes: WP_087504777.1

36. Cellobiose transport transport via diffusion extracellular to periplasm (CLBtex)
   Cellobiose [extracellular space] ⇌ Cellobiose [periplasm]
   Genes: WP_087504777.1 or WP_087505735.1

37. Cellobiose transport via permease (CLBtpp)
   Cellobiose [periplasm] → Cellobiose [cytosol]

38. Chloride (Cl-1) transport via diffusion (extracellular to periplasm) (CLtex)
   Chloride [extracellular space] ⇌ Chloride [periplasm]
   Genes: WP_087504390.1 or WP_087504571.1 or WP_087504777.1 or WP_087505486.1

39. Chloramphenicol transport via diffusion (extracellular to periplasm) (CMtex)
   Chloramphenicol [extracellular space] ⇌ Chloramphenicol [periplasm]
   Genes: WP_087504777.1

40. CO2 transport via diffusion (extracellular to periplasm) (CO2tex)
   CO2 [extracellular space] ⇌ CO2 [periplasm]
   Genes: WP_087504390.1 or WP_087504571.1 or WP_087504777.1 or WP_087505486.1

41. Cobalt (Co+2) transport via diffusion (extracellular to periplasm) (COBALT2tex)
   Co2+ [extracellular space] ⇌ Co2+ [periplasm]
   Genes: WP_087504390.1 or WP_087504571.1 or WP_087504777.1 or WP_087505486.1

42. Cytosine transport via diffusion (extracellular to periplasm) (CSNtex)
   Cytosine [extracellular space] ⇌ Cytosine [periplasm]
   Genes: WP_087504571.1 or WP_087504777.1

43. Copper (Cu+2) transport via diffusion (extracellular to periplasm) (CU2tex)
   Cu2+ [extracellular space] ⇌ Cu2+ [periplasm]
   Genes: WP_087504390.1 or WP_087504571.1 or WP_087504777.1 or WP_087505486.1

44. Cyanide transport via diffusion (extracellular to periplasm) (CYANtex)
   Hydrogen cyanide [extracellular space] ⇌ Hydrogen cyanide [periplasm]
   Genes: WP_087504571.1 or WP_087504777.1

45. Cyanate transport via diffusion (extracellular to periplasm) (CYNTtex)
   Cyanate [extracellular space] ⇌ Cyanate [periplasm]
   Genes: WP_087504571.1 or WP_087504777.1

46. L-cysteine transport via diffusion (extracellular to periplasm) (CYStex)
   L-Cysteine [extracellular space] ⇌ L-Cysteine [periplasm]
   Genes: WP_087504571.1 or WP_087504777.1

47. Cytidine transport via diffusion (extracellular to periplasm) (CYTDtex)
   Cytidine [extracellular space] ⇌ Cytidine [periplasm]
   Genes: WP_087504571.1 or WP_087504777.1

48. D-Alanine transport via diffusion (extracellular to periplasm) (DALAtex)
   D-Alanine [extracellular space] ⇌ D-Alanine [periplasm]
   Genes: WP_087504571.1 or WP_087504777.1

49. D-arabinose transport via diffusion (extracellular to periplasm) (DARBtex)
   D Arabinose [extracellular space] ⇌ D Arabinose [periplasm]
   Genes: WP_087504777.1 or WP_087505735.1

50. Decanoate transport via diffusion (extracellular to periplasm) (DCAtex)
   Decanoate (n-C10:0) [extracellular space] ⇌ Decanoate (n-C10:0) [periplasm]
   Genes: WP_087504571.1 or WP_087504777.1

51. Dimethyl sulfoxide transport via diffusion (extracellular to periplasm) (DMSOtex)
   Dimethyl sulfoxide [extracellular space] ⇌ Dimethyl sulfoxide [periplasm]
   Genes: WP_087504571.1 or WP_087504777.1

52. Dimethyl sulfide transport via diffusion (extracellular to periplasm) (DMStex)
   Dimethyl sulfide [extracellular space] ⇌ Dimethyl sulfide [periplasm]
   Genes: WP_087504571.1 or WP_087504777.1

53. Doxorubicin transport via diffusion (extracellular to periplasm) (DOXRBCNtex)
   Doxorubicin [extracellular space] ⇌ Doxorubicin [periplasm]
   Genes: WP_087504777.1

54. Deoxyribose transport via diffusion extracellular to periplasm (DRIBtex)
   Deoxyribose [extracellular space] ⇌ Deoxyribose [periplasm]
   Genes: WP_087504777.1 or WP_087505735.1

55. Ethanolamine transport via diffusion (extracellular) (ETHAtex)
   Ethanolamine [extracellular space] ⇌ Ethanolamine [periplasm]
   Genes: WP_087504571.1 or WP_087504777.1

56. Ethanol transport via diffusion (extracellular to periplasm) (ETOHtex)
   Ethanol [extracellular space] ⇌ Ethanol [periplasm]
   Genes: WP_087504390.1 or WP_087504571.1 or WP_087504777.1 or WP_087505486.1

57. Formaldehyde transport via diffusion (extracellular to periplasm) (FALDtex)
   Formaldehyde [extracellular space] ⇌ Formaldehyde [periplasm]
   Genes: WP_087504571.1 or WP_087504777.1

58. Iron (II) transport via diffusion (extracellular to periplasm) (FE2tex)
   Fe2+ [extracellular space] ⇌ Fe2+ [periplasm]
   Genes: WP_087504390.1 or WP_087504571.1 or WP_087504777.1 or WP_087505486.1

59. Iron (III) transport via diffusion (extracellular to periplasm) (FE3tex)
   Fe3+ [extracellular space] ⇌ Fe3+ [periplasm]
   Genes: WP_087504390.1 or WP_087504571.1 or WP_087504777.1 or WP_087505486.1

60. Ferrioxamine B transport via diffusion extracellular to periplasm (FEROXBtex)
   Ferrioxamine-B [extracellular space] ⇌ Ferrioxamine-B [periplasm]

61. Formamide transport via diffusion extracellular to periplasm (FOAMtex)
   Formamide [extracellular space] ⇌ Formamide [periplasm]
   Genes: WP_087504777.1 or WP_087505735.1

62. Formate transport via diffusion (extracellular to periplasm) (FORtex)
   Formate [extracellular space] ⇌ Formate [periplasm]
   Genes: WP_087504390.1 or WP_087504571.1 or WP_087504777.1 or WP_087505486.1

63. D-fructose transport via diffusion (extracellular to periplasm) (FRUtex)
   D-Fructose [extracellular space] ⇌ D-Fructose [periplasm]
   Genes: WP_087504571.1 or WP_087504777.1

64. D-fructuronate transport via diffusion (extracellular) (FRUURtex)
   D-Fructuronate [extracellular space] ⇌ D-Fructuronate [periplasm]
   Genes: WP_087504571.1 or WP_087504777.1

65. Fumarate transport via diffusion (extracellular to periplasm) (FUMtex)
   Fumarate [extracellular space] ⇌ Fumarate [periplasm]
   Genes: WP_087504571.1 or WP_087504777.1

66. Fusidic acid transport via diffusion (extracellular to periplasm) (FUSAtex)
   Fusidic acid [extracellular space] ⇌ Fusidic acid [periplasm]
   Genes: WP_087504777.1

67. Glycero-3-phosphocholine transport via diffusion (extracellular to periplasm) (G3PCtex)
   Sn-Glycero-3-phosphocholine [extracellular space] ⇌ Sn-Glycero-3-phosphocholine [periplasm]
   Genes: WP_087504571.1 or WP_087504777.1

68. Glycero-3-phosphoethanolamine transport via diffusion (extracellular to periplasm) (G3PEtex)
   Sn-Glycero-3-phosphoethanolamine [extracellular space] ⇌ Sn-Glycero-3-phosphoethanolamine [periplasm]
   Genes: WP_087504571.1 or WP_087504777.1

69. Glycerophoglycerol transport via diffusion (extracellular to periplasm) (G3PGtex)
   Glycerophosphoglycerol [extracellular space] ⇌ Glycerophosphoglycerol [periplasm]
   Genes: WP_087504571.1 or WP_087504777.1

70. Glycero-3-phospho-1-inositol transport via diffusion (extracellular to periplasm) (G3PItex)
   Sn-Glycero-3-phospho-1-inositol [extracellular space] ⇌ Sn-Glycero-3-phospho-1-inositol [periplasm]
   Genes: WP_087504571.1 or WP_087504777.1

71. Glycerophosphserine transport via diffusion (extracellular to periplasm) (G3PStex)
   Glycerophosphoserine [extracellular space] ⇌ Glycerophosphoserine [periplasm]
   Genes: WP_087504571.1 or WP_087504777.1

72. Beta D-galactose transport via diffusion (extracellular to periplasm) (GALBDtex)
   Beta D-Galactose [extracellular space] ⇌ Beta D-Galactose [periplasm]
   Genes: WP_087504571.1 or WP_087504777.1

73. L-galactonate transport via diffusion (extracellular to periplasm) (GALCTNLtex)
   L-Galactonate [extracellular space] ⇌ L-Galactonate [periplasm]
   Genes: WP_087504571.1 or WP_087504777.1

74. D-galactonate transport via diffusion (extracellular to periplasm) (GALCTNtex)
   D-Galactonate [extracellular space] ⇌ D-Galactonate [periplasm]
   Genes: WP_087504571.1 or WP_087504777.1

75. D-galactose transport via diffusion (extracellular to periplasm) (GALtex)
   D-Galactose [extracellular space] ⇌ D-Galactose [periplasm]
   Genes: WP_087504571.1 or WP_087504777.1

76. D-galacturonate transport via diffusion (extracellular to periplasm) (GALURtex)
   D-Galacturonate [extracellular space] ⇌ D-Galacturonate [periplasm]
   Genes: WP_087504390.1 or WP_087504571.1 or WP_087504777.1 or WP_087505486.1

77. D-gluconate transport via diffusion (extracellular to periplasm) (GLCNtex)
   D-Gluconate [extracellular space] ⇌ D-Gluconate [periplasm]
   Genes: WP_087504571.1 or WP_087504777.1

78. Glucose transport via diffusion (extracellular to periplasm) (GLCtex)
   D-Glucose [extracellular space] ⇌ D-Glucose [periplasm]
   Genes: WP_087504571.1 or WP_087504777.1 or WP_087505796.1

79. D-glucuronat transport via diffusion (extracellular to periplasm) (GLCURtex)
   D-Glucuronate [extracellular space] ⇌ D-Glucuronate [periplasm]
   Genes: WP_087504390.1 or WP_087504571.1 or WP_087504777.1 or WP_087505486.1

80. L-glutamine transport via diffusion (extracellular to periplasm) (GLNtex)
   L-Glutamine [extracellular space] ⇌ L-Glutamine [periplasm]
   Genes: WP_087504571.1 or WP_087504777.1

81. L-glutamate transport via diffusion (extracellular to periplasm) (GLUtex)
   L-Glutamate [extracellular space] ⇌ L-Glutamate [periplasm]
   Genes: WP_087504571.1 or WP_087504777.1

82. Glycerol-2-phosphate transport via diffusion (extracellular to periplasm) (GLYC2Ptex)
   Glycerol 2-phosphate [extracellular space] ⇌ Glycerol 2-phosphate [periplasm]
   Genes: WP_087504571.1 or WP_087504777.1

83. Glycerol-3-phosphate transport via diffusion (extracellular to periplasm) (GLYC3Ptex)
   Glycerol 3-phosphate [extracellular space] ⇌ Glycerol 3-phosphate [periplasm]
   Genes: WP_087504571.1 or WP_087504777.1

84. Glycolate transport via diffusion (extracellular to periplasm) (GLYCLTtex)
   Glycolate [extracellular space] ⇌ Glycolate [periplasm]
   Genes: WP_087504571.1 or WP_087504777.1

85. Glycerol transport via diffusion (extracellular to periplasm) (GLYCtex)
   Glycerol [extracellular space] ⇌ Glycerol [periplasm]
   Genes: WP_087504390.1 or WP_087504571.1 or WP_087504777.1 or WP_087505486.1

86. Glycine transport via diffusion (extracellular to periplasm) (GLYtex)
   Glycine [extracellular space] ⇌ Glycine [periplasm]
   Genes: WP_087504571.1 or WP_087504777.1

87. Guanosine transport via diffusion (extracellular to periplasm) (GSNtex)
   Guanosine [extracellular space] ⇌ Guanosine [periplasm]
   Genes: WP_087504571.1 or WP_087504777.1

88. Glutathione transport via diffusion (extracellular to periplasm) (GTHRDtex)
   Reduced glutathione [extracellular space] ⇌ Reduced glutathione [periplasm]
   Genes: WP_087504571.1 or WP_087504777.1

89. Hydrogen peroxide transport via diffusion (external) (H2O2tex)
   Hydrogen peroxide [extracellular space] ⇌ Hydrogen peroxide [periplasm]
   Genes: WP_087504571.1 or WP_087504777.1

90. H2O transport via diffusion (extracellular to periplasm) (H2Otex)
   H2O [extracellular space] ⇌ H2O [periplasm]
   Genes: WP_087504390.1 or WP_087504571.1 or WP_087504777.1 or WP_087505486.1 or WP_087506891.1 (can also be spontaneous)

91. H2s transport via diffusion (extracellular to periplasm) (H2Stex)
   Hydrogen sulfide [extracellular space] ⇌ Hydrogen sulfide [periplasm]
   Genes: WP_087504571.1 or WP_087504777.1

92. Hydrogen transport via diffusion (extracellular to periplasm) (H2tex)
   H2 [extracellular space] ⇌ H2 [periplasm]
   Genes: WP_087504390.1 or WP_087504571.1 or WP_087504777.1 or WP_087505486.1

93. 3-hydroxycinnamic acid transport via diffusion (extracellular to periplasm) (HCINNMtex)
   3-hydroxycinnamic acid [extracellular space] ⇌ 3-hydroxycinnamic acid [periplasm]
   Genes: WP_087504571.1 or WP_087504777.1

94. Mercury (Hg+2) transport via diffusion (extracellular to periplasm) (HG2tex)
   Hg2+ [extracellular space] ⇌ Hg2+ [periplasm]
   Genes: WP_087504571.1 or WP_087504777.1

95. L-histidine transport via diffusion (extracellular to periplasm) (HIStex)
   L-Histidine [extracellular space] ⇌ L-Histidine [periplasm]
   Genes: WP_087504571.1 or WP_087504777.1

96. L-homoserine transport via diffusion (extracellular to periplasm) (HOMtex)
   L-Homoserine [extracellular space] ⇌ L-Homoserine [periplasm]
   Genes: WP_087504571.1 or WP_087504777.1

97. Proton transport via diffusion (extracellular to periplasm) (Htex)
   H+ [extracellular space] ⇌ H+ [periplasm]
   Genes: WP_087504390.1 or WP_087504571.1 or WP_087504777.1 or WP_087505486.1

98. Hexanoate transport via diffusion (extracellular to periplasm) (HXAtex)
   Hexanoate (n-C6:0) [extracellular space] ⇌ Hexanoate (n-C6:0) [periplasm]
   Genes: WP_087504571.1 or WP_087504777.1

99. Hypoxanthine transport via diffusion (extracellular to periplasm) (HYXNtex)
   Hypoxanthine [extracellular space] ⇌ Hypoxanthine [periplasm]
   Genes: WP_087504390.1 or WP_087504571.1 or WP_087504777.1 or WP_087505486.1

100. Citrate transport via diffusion extracellular to periplasm (ICITtex)
   Isocitrate [extracellular space] ⇌ Isocitrate [periplasm]
   Genes: WP_087504777.1 or WP_087505735.1

101. L-isoleucine transport via diffusion (extracellular to periplasm) (ILEtex)
   L-Isoleucine [extracellular space] ⇌ L-Isoleucine [periplasm]
   Genes: WP_087504390.1 or WP_087504571.1 or WP_087504777.1 or WP_087505486.1

102. Indole transport via diffusion (extracellular to periplasm) (INDOLEtex)
   Indole [extracellular space] ⇌ Indole [periplasm]
   Genes: WP_087504571.1 or WP_087504777.1

103. Inositol transport via diffusion (extracellular to periplasm) (INSTtex)
   Myo-Inositol [extracellular space] ⇌ Myo-Inositol [periplasm]
   Genes: WP_087504571.1 or WP_087504777.1

104. Potassium transport via diffusion (extracellular to periplasm) (Ktex)
   Potassium [extracellular space] ⇌ Potassium [periplasm]
   Genes: WP_087504390.1 or WP_087504571.1 or WP_087504777.1 or WP_087505486.1

105. L-alanyl-D-glutamate transport via diffusion (extracellular to periplasm) (LALADGLUtex)
   L-alanine-D-glutamate [extracellular space] ⇌ L-alanine-D-glutamate [periplasm]
   Genes: WP_087504777.1

106. L-alanyl-L-glutamate transport via diffusion (extracellular to periplasm) (LALALGLUtex)
   L-alanine-L-glutamate [extracellular space] ⇌ L-alanine-L-glutamate [periplasm]
   Genes: WP_087504777.1

107. Lactose transport via diffusion (extracellular to periplasm) (LCTStex)
   Lactose [extracellular space] ⇌ Lactose [periplasm]
   Genes: WP_087504571.1 or WP_087504777.1

108. L-leucine transport via diffusion (extracellular to periplasm) (LEUtex)
   L-Leucine [extracellular space] ⇌ L-Leucine [periplasm]
   Genes: WP_087504390.1 or WP_087504571.1 or WP_087504777.1 or WP_087505486.1

109. Malate transport via diffusion (extracellular to periplasm) (MALtex)
   L-Malate [extracellular space] ⇌ L-Malate [periplasm]
   Genes: WP_087504571.1 or WP_087504777.1

110. Melibiose transport via diffusion (extracellular to periplasm) (MELIBtex)
   Melibiose [extracellular space] ⇌ Melibiose [periplasm]
   Genes: WP_087504571.1 or WP_087504777.1

111. Methanol transport via diffusion (extracellular to periplasm) (MEOHtex)
   Methanol [extracellular space] ⇌ Methanol [periplasm]
   Genes: WP_087504390.1 or WP_087504777.1 or WP_087505486.1

112. Magnesium (Mg+2) transport via diffusion (extracellular to periplasm) (MG2tex)
   Magnesium [extracellular space] ⇌ Magnesium [periplasm]
   Genes: WP_087504390.1 or WP_087504571.1 or WP_087504777.1 or WP_087505486.1

113. Minocycline transport via diffusion (extracellular to periplasm) (MINCYCtex)
   Minocycline [extracellular space] ⇌ Minocycline [periplasm]
   Genes: WP_087504777.1

114. Manganese (Mn+2) transport via diffusion (extracellular to periplasm) (MNtex)
   Mn2+ [extracellular space] ⇌ Mn2+ [periplasm]
   Genes: WP_087504390.1 or WP_087504571.1 or WP_087504777.1 or WP_087505486.1

115. Molybdate transport via diffusion (extracellular to periplasm) (MOBDtex)
   Molybdate [extracellular space] ⇌ Molybdate [periplasm]
   Genes: WP_087504390.1 or WP_087504571.1 or WP_087504777.1 or WP_087505486.1

116. Nitrious oxide transport via diffusion (extracellular to periplasm) (N2Otex)
   Nitrous oxide [extracellular space] ⇌ Nitrous oxide [periplasm]
   Genes: WP_087504571.1 or WP_087504777.1

117. Nicotinic acid transport via diffusion (extracellular to periplasm) (NACtex)
   Nicotinate [extracellular space] ⇌ Nicotinate [periplasm]
   Genes: WP_087504571.1 or WP_087504777.1

118. Sodium transport via diffusion (extracellular to periplasm) (NAtex)
   Sodium [extracellular space] ⇌ Sodium [periplasm]
   Genes: WP_087504390.1 or WP_087504571.1 or WP_087504777.1 or WP_087505486.1

119. Ammonia transport via diffusion (extracellular to periplasm) (NH4tex)
   Ammonium [extracellular space] ⇌ Ammonium [periplasm]
   Genes: WP_087504390.1 or WP_087504571.1 or WP_087504777.1 or WP_087505486.1 (can also be spontaneous)

120. Nickel transport via diffusion (extracellular to periplasm) (NI2tex)
   Nickel [extracellular space] ⇌ Nickel [periplasm]
   Genes: WP_087504390.1 or WP_087504571.1 or WP_087504777.1 or WP_087505486.1

121. NMN transport via diffusion (extracellular to periplasm) (NMNtex)
   NMN [extracellular space] ⇌ NMN [periplasm]
   Genes: WP_087504571.1 or WP_087504777.1

122. Nitrite transport via diffusion (extracellular to periplasm) (NO2tex)
   Nitrite [extracellular space] ⇌ Nitrite [periplasm]
   Genes: WP_087504390.1 or WP_087504571.1 or WP_087504777.1 or WP_087505486.1

123. Nitrate transport via diffusion (extracellular to periplasm) (NO3tex)
   Nitrate [extracellular space] ⇌ Nitrate [periplasm]
   Genes: WP_087504390.1 or WP_087504571.1 or WP_087504777.1 or WP_087505486.1

124. Nitric oxide transport via diffusion (extracellular to periplasm) (NOtex)
   Nitric oxide [extracellular space] ⇌ Nitric oxide [periplasm]
   Genes: WP_087504571.1 or WP_087504777.1

125. Oxygen transport via diffusion (extracellular to periplasm) (O2tex)
   O2 [extracellular space] ⇌ O2 [periplasm]
   Genes: WP_087504571.1 or WP_087504777.1

126. Oxaloacetate transport via diffusion extracellular to periplasm (OAAtex), EC 5.3.2.2
   Oxaloacetate [extracellular space] ⇌ Oxaloacetate [periplasm]
   Genes: WP_087504777.1 or WP_087505735.1

127. Octanoate transport via diffusion (extracellular to periplasm) (OCTAtex)
   Octanoate (n-C8:0) [extracellular space] ⇌ Octanoate (n-C8:0) [periplasm]
   Genes: WP_087504571.1 or WP_087504777.1

128. Ornithine transport via diffusion (extracellular to periplasm) (ORNtex)
   Ornithine [extracellular space] ⇌ Ornithine [periplasm]
   Genes: WP_087504571.1 or WP_087504777.1

129. Phenethylacetaldehyde transport via diffusion (extracellular to periplasm) (PACALDtex)
   Phenylacetaldehyde [extracellular space] ⇌ Phenylacetaldehyde [periplasm]
   Genes: WP_087504571.1 or WP_087504777.1

130. Phosphate transport via diffusion (extracellular to periplasm) (PItex)
   Phosphate [extracellular space] ⇌ Phosphate [periplasm]
   Genes: WP_087504390.1 or WP_087504571.1 or WP_087504777.1 or WP_087505486.1

131. Propionate transport via diffusion (PPAtex)
   Propionate (n-C3:0) [extracellular space] ⇌ Propionate (n-C3:0) [periplasm]
   Genes: WP_087504390.1 or WP_087504571.1 or WP_087504777.1 or WP_087505486.1

132. 3-phenylpropionate transport via diffusion (extracellular to periplasm) (PPPNtex)
   Phenylpropanoate [extracellular space] ⇌ Phenylpropanoate [periplasm]
   Genes: WP_087504571.1 or WP_087504777.1

133. L-Prolinylglycine transport via diffusion (extracellular to periplasm) (PROGLYtex)
   L-Prolinylglycine [extracellular space] ⇌ L-Prolinylglycine [periplasm]
   Genes: WP_087504571.1 or WP_087504777.1

134. L-proline transport via diffusion (extracellular to periplasm) (PROtex)
   L-Proline [extracellular space] ⇌ L-Proline [periplasm]
   Genes: WP_087504571.1 or WP_087504777.1

135. Putrescine transport via diffusion (extracellular to periplasm) (PTRCtex)
   Putrescine [extracellular space] ⇌ Putrescine [periplasm]
   Genes: WP_087504571.1 or WP_087504777.1

136. Pyridoxamine transport via diffusion (extracellular) (PYDAMtex)
   Pyridoxamine [extracellular space] ⇌ Pyridoxamine [periplasm]
   Genes: WP_087504777.1

137. Pyruvate transport via diffusion (extracellular to periplasm) (PYRtex)
   Pyruvate [extracellular space] ⇌ Pyruvate [periplasm]
   Genes: WP_087504390.1 or WP_087504571.1 or WP_087504777.1 or WP_087505486.1

138. Quinate transport via diffusion (extracellular to periplasm) (QUIN2tex)
   Quinate [extracellular space] ⇌ Quinate [periplasm]
   Genes: WP_087504777.1

139. Raffinose transport transport via diffusion extracellular to periplasm (RAFFtex)
   Raffinose [extracellular space] ⇌ Raffinose [periplasm]
   Genes: WP_087504777.1 or WP_087505735.1

140. Ribose transport via diffusion (extracellular to periplasm) (RIBtex)
   D-Ribose [extracellular space] ⇌ D-Ribose [periplasm]
   Genes: WP_087504571.1 or WP_087504777.1

141. Salicin transport transport via diffusion extracellular to periplasm (SALCNtex)
   Salicin [extracellular space] ⇌ Salicin [periplasm]
   Genes: WP_087504777.1 or WP_087505735.1

142. L-serine transport via diffusion (extracellular to periplasm) (SERtex)
   L-Serine [extracellular space] ⇌ L-Serine [periplasm]
   Genes: WP_087504571.1 or WP_087504777.1

143. Sulfite transport via diffusion (extracellular to periplasm) (SO3tex)
   Sulfite [extracellular space] ⇌ Sulfite [periplasm]
   Genes: WP_087504390.1 or WP_087504571.1 or WP_087504777.1 or WP_087505486.1

144. Sulfate transport via diffusion (extracellular to periplasm) (SO4tex)
   Sulfate [extracellular space] ⇌ Sulfate [periplasm]
   Genes: WP_087504390.1 or WP_087504571.1 or WP_087504777.1 or WP_087505486.1

145. Spermidine transport via diffusion (extracellular to periplasm) (SPMDtex)
   Spermidine [extracellular space] ⇌ Spermidine [periplasm]
   Genes: WP_087504571.1 or WP_087504777.1

146. Succinate transport via diffusion (extracellular to periplasm) (SUCCtex)
   Succinate [extracellular space] ⇌ Succinate [periplasm]
   Genes: WP_087504571.1 or WP_087504777.1

147. Sucrose transport transport via diffusion (extracellular to periplasm) (SUCRtex)
   Sucrose [extracellular space] ⇌ Sucrose [periplasm]
   Genes: WP_087504777.1

148. D-tartrate transport via diffusion (extracellular to periplasm) (TARTRDtex)
   D-tartrate [extracellular space] ⇌ D-tartrate [periplasm]
   Genes: WP_087504777.1

149. Thiocyanate transport via diffusion (extracellular to periplasm) (TCYNTtex)
   Thiocyanate [extracellular space] ⇌ Thiocyanate [periplasm]
   Genes: WP_087504571.1 or WP_087504777.1

150. Tetrathionate transport via diffusion extracellular to periplasm (TETtex)
   Tetrathionate [extracellular space] ⇌ Tetrathionate [periplasm]
   Genes: WP_087504777.1 or WP_087505735.1

151. Thymidine transport via diffusion (extracellular to periplasm) (THMDtex)
   Thymidine [extracellular space] ⇌ Thymidine [periplasm]
   Genes: WP_087504571.1 or WP_087504777.1

152. L-threonine transport via diffusion (extracellular to periplasm) (THRtex)
   L-Threonine [extracellular space] ⇌ L-Threonine [periplasm]
   Genes: WP_087504571.1 or WP_087504777.1

153. Trimethylamine N-oxide transport via diffusion (extracellular to periplasm) (TMAOtex)
   Trimethylamine N-oxide [extracellular space] ⇌ Trimethylamine N-oxide [periplasm]
   Genes: WP_087504571.1 or WP_087504777.1

154. Trimethylamine transport via diffusion (extracellular to periplasm) (TMAtex)
   Trimethylamine [extracellular space] ⇌ Trimethylamine [periplasm]
   Genes: WP_087504571.1 or WP_087504777.1

155. Trehalose transport via diffusion (extracellular to periplasm) (TREtex)
   Trehalose [extracellular space] ⇌ Trehalose [periplasm]
   Genes: WP_087504571.1 or WP_087504777.1

156. Thiosulfate transport via diffusion (extracellular to periplasm) (TSULtex)
   Thiosulfate [extracellular space] ⇌ Thiosulfate [periplasm]
   Genes: WP_087504390.1 or WP_087504571.1 or WP_087504777.1 or WP_087505486.1

157. Tetracycline transport via diffusion (extracellular to periplasm) (TTRCYCtex)
   Tetracycline [extracellular space] ⇌ Tetracycline [periplasm]
   Genes: WP_087504777.1

158. Tyramine transport via diffusion (extracellular to periplasm) (TYMtex)
   Tyramine [extracellular space] ⇌ Tyramine [periplasm]
   Genes: WP_087504571.1 or WP_087504777.1

159. L-tyrosine transport via diffusion (extracellular to periplasm) (TYRtex)
   L-Tyrosine [extracellular space] ⇌ L-Tyrosine [periplasm]
   Genes: WP_087504571.1 or WP_087504777.1

160. Urea transport via diffusion (extracellular to periplasm) (UREAtex)
   Urea [extracellular space] ⇌ Urea [periplasm]
   Genes: WP_087504571.1 or WP_087504777.1

161. L-valine transport via diffusion (extracellular to periplasm) (VALtex)
   L-Valine [extracellular space] ⇌ L-Valine [periplasm]
   Genes: WP_087504390.1 or WP_087504571.1 or WP_087504777.1 or WP_087505486.1

162. Xanthine transport via diffusion (extracellular to periplasm) (XANtex)
   Xanthine [extracellular space] ⇌ Xanthine [periplasm]
   Genes: WP_087504571.1 or WP_087504777.1

163. Xanthosine transport via diffusion (extracellular to periplasm) (XTSNtex)
   Xanthosine [extracellular space] ⇌ Xanthosine [periplasm]
   Genes: WP_087504571.1 or WP_087504777.1

164. D-xylose transport via diffusion (extracellular to periplasm) (XYLtex)
   D-Xylose [extracellular space] ⇌ D-Xylose [periplasm]
   Genes: WP_087504571.1 or WP_087504777.1

165. Zinc (Zn+2) transport via diffusion (extracellular to periplasm) (Zn2tex)
   Zinc [extracellular space] ⇌ Zinc [periplasm]
   Genes: WP_087504390.1 or WP_087504571.1 or WP_087504777.1 or WP_087505486.1